Protoheme biosynthesis in Pedobacter yonginensis

Class: Porphyrin-containing compound metabolism. Proteins placed by automatic annotation (unreviewed entries).

Sub-pathway: protoheme from protoporphyrin-IX
Step 1 of 1: protoporphyrin ferrochelatase (EC 4.98.1.1); coproporphyrin ferrochelatase (EC 4.99.1.9). Genes: hemH (DHW03_06955, A0A317EKJ9)
  heme b + 2 H(+) = protoporphyrin IX + Fe(2+) [RHEA:22584]
  Fe-coproporphyrin III + 2 H(+) = coproporphyrin III + Fe(2+) [RHEA:49572]
